Organism: Pisum sativum
Source: MapMan bin assignment (PLAZA 5.0)

Scaffold component (1):
Psat1g188720

Core adapter component (1):
Psat7g060520

COP10-DET1 module (2):
Psat7g072320, Psat2g186800

Substrate adaptor activities (7):
Psat2g025120, Psat2g185080, Psat3g051320, Psat4g159720, Psat5g045560, Psat5g276880, Psat6g232800

MapMan bin: Protein homeostasis > ubiquitin-proteasome system > ubiquitin-fold protein conjugation > Cullin-based ubiquitylation complexes > CUL4-DDB1 E3 ubiquitin ligase complexes
Identifier: 19.2.2.8.3
Parent bin: Protein homeostasis > ubiquitin-proteasome system > ubiquitin-fold protein conjugation > Cullin-based ubiquitylation complexes
Child terms with annotated genes: Protein homeostasis > ubiquitin-proteasome system > ubiquitin-fold protein conjugation > Cullin-based ubiquitylation complexes > CUL4-DDB1 E3 ubiquitin ligase complexes > scaffold component CUL4 (1); Protein homeostasis > ubiquitin-proteasome system > ubiquitin-fold protein conjugation > Cullin-based ubiquitylation complexes > CUL4-DDB1 E3 ubiquitin ligase complexes > core adapter component DDB1 (1); Protein homeostasis > ubiquitin-proteasome system > ubiquitin-fold protein conjugation > Cullin-based ubiquitylation complexes > CUL4-DDB1 E3 ubiquitin ligase complexes > COP10-DET1 module (2); Protein homeostasis > ubiquitin-proteasome system > ubiquitin-fold protein conjugation > Cullin-based ubiquitylation complexes > CUL4-DDB1 E3 ubiquitin ligase complexes > substrate adaptor activities (7)
